ZNF580: predicted functional interactions
Reactome functional interaction network. Organism: Homo sapiens.

ZNF580 has a predicted functional interaction (classifier score) with ZNF436 (0.92).